# Fatty acid degradation - Burkholderia gladioli ATCC 10248
KEGG pathway bgo00071
Organism: Burkholderia gladioli ATCC 10248 (Prokaryotes > Bacteria > Betaproteobacteria > Burkholderia)
Genes are placed on KEGG's reference pathway by orthology. The organism may not use every step.
Class: Metabolism > Lipid metabolism

## beta-Oxidation (module M00087, complete in this genome)
(1) Palmitoyl-CoA => trans-Hexadec-2-enoyl-CoA. Palmitoyl-CoA + FAD <=> trans-Hexadec-2-enoyl-CoA + FADH2 (R01279, EC 1.3.8.7). Catalysed by acyl-CoA dehydrogenase: BM43_365, BM43_2916, BM43_5706, BM43_78, BM43_5880.
(2) trans-Hexadec-2-enoyl-CoA <=> (S)-3-Hydroxyhexadecanoyl-CoA. (S)-3-Hydroxyhexadecanoyl-CoA <=> trans-Hexadec-2-enoyl-CoA + H2O (R04738, EC 4.2.1.17). Catalysed by enoyl-CoA hydratase: BM43_1871, BM43_5782.
(3) (S)-3-Hydroxyhexadecanoyl-CoA <=> 3-Oxopalmitoyl-CoA. (S)-3-Hydroxyhexadecanoyl-CoA + NAD+ <=> 3-Oxopalmitoyl-CoA + NADH + H+ (R04737, EC 1.1.1.35). Catalysed by 3-hydroxyacyl-CoA dehydrogenase: BM43_1085, BM43_922, BM43_3692.
(4) 3-Oxopalmitoyl-CoA <=> Tetradecanoyl-CoA + Acetyl-CoA. Tetradecanoyl-CoA + Acetyl-CoA <=> CoA + 3-Oxopalmitoyl-CoA (R03991, EC 2.3.1.16). Catalysed by acetyl-CoA acyltransferase: BM43_921.
(5) Tetradecanoyl-CoA => trans-Tetradec-2-enoyl-CoA. Tetradecanoyl-CoA + FAD <=> trans-Tetradec-2-enoyl-CoA + FADH2 (R03990, EC 1.3.8.7). Catalysed by acyl-CoA dehydrogenase: BM43_365, BM43_2916, BM43_5706, BM43_78, BM43_5880.
(6) trans-Tetradec-2-enoyl-CoA <=> (S)-3-Hydroxytetradecanoyl-CoA. (S)-3-Hydroxytetradecanoyl-CoA <=> trans-Tetradec-2-enoyl-CoA + H2O (R04740, EC 4.2.1.17). Catalysed by enoyl-CoA hydratase: BM43_1871, BM43_5782.
(7) (S)-3-Hydroxytetradecanoyl-CoA <=> 3-Oxotetradecanoyl-CoA. (S)-3-Hydroxytetradecanoyl-CoA + NAD+ <=> 3-Oxotetradecanoyl-CoA + NADH (R04739, EC 1.1.1.35). Catalysed by 3-hydroxyacyl-CoA dehydrogenase: BM43_1085, BM43_922, BM43_3692.
(8) 3-Oxotetradecanoyl-CoA <=> Lauroyl-CoA + Acetyl-CoA. Lauroyl-CoA + Acetyl-CoA <=> CoA + 3-Oxotetradecanoyl-CoA (R03858, EC 2.3.1.16). Catalysed by acetyl-CoA acyltransferase: BM43_921.
(9) Lauroyl-CoA => 2-trans-Dodecenoyl-CoA. Lauroyl-CoA + FAD <=> 2-trans-Dodecenoyl-CoA + FADH2 (R03857, EC 1.3.8.7). Catalysed by acyl-CoA dehydrogenase: BM43_365, BM43_2916, BM43_5706, BM43_78, BM43_5880.
(10) 2-trans-Dodecenoyl-CoA <=> (S)-3-Hydroxydodecanoyl-CoA. (S)-3-Hydroxydodecanoyl-CoA <=> 2-trans-Dodecenoyl-CoA + H2O (R04170, EC 4.2.1.17). Catalysed by enoyl-CoA hydratase: BM43_1871, BM43_5782.
(11) (S)-3-Hydroxydodecanoyl-CoA <=> 3-Oxododecanoyl-CoA. (S)-3-Hydroxydodecanoyl-CoA + NAD+ <=> 3-Oxododecanoyl-CoA + NADH + H+ (R04741, EC 1.1.1.35). Catalysed by 3-hydroxyacyl-CoA dehydrogenase: BM43_1085, BM43_922, BM43_3692.
(12) 3-Oxododecanoyl-CoA <=> Decanoyl-CoA + Acetyl-CoA. Decanoyl-CoA + Acetyl-CoA <=> CoA + 3-Oxododecanoyl-CoA (R04742, EC 2.3.1.16). Catalysed by acetyl-CoA acyltransferase: BM43_921.
(13) Decanoyl-CoA => trans-Dec-2-enoyl-CoA. Decanoyl-CoA + FAD <=> trans-Dec-2-enoyl-CoA + FADH2 (R04754, EC 1.3.8.7). Catalysed by acyl-CoA dehydrogenase: BM43_365, BM43_2916, BM43_5706, BM43_78, BM43_5880.
(14) trans-Dec-2-enoyl-CoA <=> (S)-Hydroxydecanoyl-CoA. (S)-Hydroxydecanoyl-CoA <=> trans-Dec-2-enoyl-CoA + H2O (R04744, EC 4.2.1.17). Catalysed by enoyl-CoA hydratase: BM43_1871, BM43_5782.
(15) (S)-Hydroxydecanoyl-CoA <=> 3-Oxodecanoyl-CoA. (S)-Hydroxydecanoyl-CoA + NAD+ <=> 3-Oxodecanoyl-CoA + NADH + H+ (R04743, EC 1.1.1.35). Catalysed by 3-hydroxyacyl-CoA dehydrogenase: BM43_1085, BM43_922, BM43_3692.
(16) 3-Oxodecanoyl-CoA <=> Octanoyl-CoA + Acetyl-CoA. Octanoyl-CoA + Acetyl-CoA <=> CoA + 3-Oxodecanoyl-CoA (R03778, EC 2.3.1.16). Catalysed by acetyl-CoA acyltransferase: BM43_921.
(17) Octanoyl-CoA => trans-Oct-2-enoyl-CoA. Octanoyl-CoA + FAD <=> trans-Oct-2-enoyl-CoA + FADH2 (R03777, EC 1.3.8.7). Catalysed by acyl-CoA dehydrogenase: BM43_365, BM43_2916, BM43_5706, BM43_78, BM43_5880.
(18) trans-Oct-2-enoyl-CoA <=> (S)-3-Hydroxyoctanoyl-CoA. (S)-3-Hydroxyoctanoyl-CoA <=> trans-Oct-2-enoyl-CoA + H2O (R04746, EC 4.2.1.17). Catalysed by enoyl-CoA hydratase: BM43_1871, BM43_5782.
(19) (S)-3-Hydroxyoctanoyl-CoA <=> 3-Oxooctanoyl-CoA. (S)-3-Hydroxyoctanoyl-CoA + NAD+ <=> 3-Oxooctanoyl-CoA + NADH + H+ (R04745, EC 1.1.1.35). Catalysed by 3-hydroxyacyl-CoA dehydrogenase: BM43_1085, BM43_922, BM43_3692.
(20) 3-Oxooctanoyl-CoA <=> Hexanoyl-CoA + Acetyl-CoA. Hexanoyl-CoA + Acetyl-CoA <=> CoA + 3-Oxooctanoyl-CoA (R04747, EC 2.3.1.16). Catalysed by acetyl-CoA acyltransferase: BM43_921.
(21) Hexanoyl-CoA => trans-Hex-2-enoyl-CoA. Hexanoyl-CoA + FAD <=> trans-Hex-2-enoyl-CoA + FADH2 (R04751, EC 1.3.8.7). Catalysed by acyl-CoA dehydrogenase: BM43_365, BM43_2916, BM43_5706, BM43_78, BM43_5880.
(22) trans-Hex-2-enoyl-CoA <=> (S)-Hydroxyhexanoyl-CoA. (S)-Hydroxyhexanoyl-CoA <=> trans-Hex-2-enoyl-CoA + H2O (R04749, EC 4.2.1.17). Catalysed by enoyl-CoA hydratase: BM43_1871, BM43_5782.
(23) (S)-Hydroxyhexanoyl-CoA <=> 3-Oxohexanoyl-CoA. (S)-Hydroxyhexanoyl-CoA + NAD+ <=> 3-Oxohexanoyl-CoA + NADH + H+ (R04748, EC 1.1.1.35). Catalysed by 3-hydroxyacyl-CoA dehydrogenase: BM43_1085, BM43_922, BM43_3692.
(24) 3-Oxohexanoyl-CoA <=> Butanoyl-CoA + Acetyl-CoA. Acetyl-CoA + Butanoyl-CoA <=> CoA + 3-Oxohexanoyl-CoA (R01177, EC 2.3.1.16, 2.3.1.9). Catalysed by acetyl-CoA C-acetyltransferase: BM43_3585, thlA (BM43_1210), BM43_1139, BM43_3349, BM43_3578, BM43_3690; acetyl-CoA acyltransferase: BM43_921.
(25) Butanoyl-CoA => Crotonoyl-CoA. Butanoyl-CoA + FAD <=> FADH2 + Crotonoyl-CoA (R01175, EC 1.3.8.7). Catalysed by acyl-CoA dehydrogenase: BM43_365, BM43_2916, BM43_5706, BM43_78, BM43_5880.
(26) Crotonoyl-CoA <=> (S)-3-Hydroxybutanoyl-CoA. (S)-3-Hydroxybutanoyl-CoA <=> Crotonoyl-CoA + H2O (R03026, EC 4.2.1.17). Catalysed by enoyl-CoA hydratase: BM43_1871, BM43_5782.
(27) (S)-3-Hydroxybutanoyl-CoA <=> Acetoacetyl-CoA. (S)-3-Hydroxybutanoyl-CoA + NAD+ <=> Acetoacetyl-CoA + NADH + H+ (R01975, EC 1.1.1.35). Catalysed by 3-hydroxyacyl-CoA dehydrogenase: BM43_1085, BM43_922, BM43_3692.
(28) Acetoacetyl-CoA <=> Acetyl-CoA. 2 Acetyl-CoA <=> CoA + Acetoacetyl-CoA (R00238, EC 2.3.1.16, 2.3.1.9). Catalysed by acetyl-CoA C-acetyltransferase: BM43_3585, thlA, BM43_1139, BM43_3349, BM43_3578, BM43_3690; acetyl-CoA acyltransferase: BM43_921.

## Further reactions
  Hexadecanoic acid <=> Palmitoyl-CoA. ATP + Hexadecanoic acid + CoA <=> AMP + Palmitoyl-CoA + Diphosphate (R01280, EC 6.2.1.3). Catalysed by long-chain-fatty-acid---CoA ligase: BM43_3120, BM43_1878, BM43_763.
  Glutaryl-CoA => Crotonoyl-CoA. Glutaryl-CoA + FAD <=> FADH2 + Crotonoyl-CoA + CO2 (R02487, EC 1.3.8.6). Catalysed by glutaryl-CoA dehydrogenase: BM43_2131.
  Primary alcohol <=> Aldehyde. Primary alcohol + NAD+ <=> Aldehyde + NADH + H+ (R00623, EC 1.1.1.1). Catalysed by S-(hydroxymethyl)glutathione dehydrogenase / alcohol dehydrogenase: BM43_801; alcohol dehydrogenase: BM43_4451.
  Aldehyde <=> Fatty acid. Aldehyde + NAD+ + H2O <=> Fatty acid + NADH + H+ (R00631, EC 1.2.1.3). Catalysed by aldehyde dehydrogenase (NAD+): BM43_2944, BM43_4017, BM43_4646, BM43_614, BM43_4438, BM43_6264.
  Fatty acid => omega-Hydroxy fatty acid. Fatty acid + Oxygen + 2 Reduced rubredoxin + 2 H+ <=> omega-Hydroxy fatty acid + 2 Oxidized rubredoxin + H2O (R01347, EC 1.14.15.3). Catalysed by alkane 1-monooxygenase: BM43_306.
  Oxidized rubredoxin => Reduced rubredoxin. 2 Reduced rubredoxin + NAD+ + H+ <=> 2 Oxidized rubredoxin + NADH (R02000, EC 1.18.1.3). Catalysed by 3-phenylpropionate/trans-cinnamate dioxygenase ferredoxin reductase component: BM43_6131, BM43_4148, BM43_4785.
  Reduced rubredoxin + Alkane => Primary alcohol + Oxidized rubredoxin. Alkane + 2 Reduced rubredoxin + Oxygen + 2 H+ <=> 2 Oxidized rubredoxin + Primary alcohol + H2O (R02281, EC 1.14.15.3). Catalysed by alkane 1-monooxygenase: BM43_306.

## Modules complete in this genome
  beta-Oxidation, acyl-CoA synthesis (M00086)
  beta-Oxidation (M00087)
